# Quorum sensing - Bombella sp. ESL0368
KEGG pathway bob02024
Organism: Bombella sp. ESL0368 (Prokaryotes > Bacteria > Alphaproteobacteria > Bombella)
Genes are placed on KEGG's reference pathway by orthology. The organism may not use every step.
Class: Cellular Processes > Cellular community - prokaryotes

Quorum sensing (QS) is a regulatory system that allows bacteria to share information about cell density and adjust gene expression accordingly. All QS bacteria produce and release chemical signal molecules called autoinducers (AIs) that increase in concentration as a function of cell density. The most commonly studied AIs belong to one of the following three categories: acylated homoserine lactones, also referred to as AI-1, used by Gram-negative bacteria; peptide signals, used by Gram-positive bacteria; and AI-2, used by both Gram-negative and Gram-positive bacteria. QS can be divided into at least 4 steps: production of AIs by the bacterial cell; release of AIs, either actively or passively, into the surrounding environment; recognition of AIs by specific receptors; and leading to changes in gene regulation once they exceed a threshold concentration. The processes controlled by QS include virulence, competence, conjugation, antibiotic production, motility, sporulation, and biofilm formation.

Genes:
  hfq (GN304_07640): RNA chaperone Hfq [K03666]
  GN304_04045: anthranilate synthase component I [K01657; EC 4.1.3.27]
  GN304_04050: aminodeoxychorismate/anthranilate synthase component II [K01658; EC 4.1.3.27]
  GN304_03005: 3-deoxy-7-phosphoheptulonate synthase class II [K01626; EC 2.5.1.54]
  GN304_07580: extracellular solute-binding protein [K02055]
  GN304_07690: transcriptional repressor [K09823]
  ribD (GN304_08585): bifunctional diaminohydroxyphosphoribosylaminopyrimidine deaminase/5-amino-6-(5-phosphoribosylamino)uracil reductase RibD [K11752; EC 3.5.4.26, 1.1.1.193]
  GN304_00510: efflux transporter outer membrane subunit [K18139]
  yidC (GN304_03280): membrane protein insertase YidC [K03217]
  secE (GN304_00640): preprotein translocase subunit SecE [K03073]
  secG (GN304_04030): preprotein translocase subunit SecG [K03075]
  secY (GN304_06555): preprotein translocase subunit SecY [K03076]
  yajC (GN304_03150): preprotein translocase subunit YajC [K03210]
  secA (GN304_02515): preprotein translocase subunit SecA [K03070; EC 7.4.2.8]
  ftsY (GN304_07945): signal recognition particle-docking protein FtsY [K03110]
  secB (GN304_03535): protein-export chaperone SecB [K03071]
  GN304_05930: signal recognition particle protein [K03106; EC 3.6.5.4]

Compounds on the reference map, across all species:
Oxygen; Orthophosphate; Sulfate; Succinate semialdehyde; 4-Aminobutanoate; L-Noradrenaline; L-Adrenaline; L-Fucose; N-Butyryl-L-homoserine lactone; N-(3-Oxooctanoyl)homoserine lactone; N-Heptanoylhomoserine lactone; N-(3-Hydroxy-7-cis-tetradecenoyl)homoserine lactone; 2-Heptyl-3-hydroxy-quinolone; AI-2; 3',5'-Cyclic diGMP; CAI-1; N-Acyl-L-homoserine lactone; cis-11-Methyl-2-dodecenoic acid; 2-Heptyl-4(1H)-quinolone; N-(4-Coumaroyl)-L-homoserine lactone; (4S)-4-Hydroxy-5-phosphooxypentane-2,3-dione; N-(3-Hydroxybutanoyl)-L-homoserine lactone; N-Hexanoyl-L-homoserine lactone; N-(3-Oxohexanoyl)-L-homoserine lactone; N-Octanoyl-L-homoserine lactone; N-3-Hydroxyoctanoyl-L-homoserine lactone; N-3-Oxo-dodecanoyl-L-homoserine lactone; cis-2-Dodecenoic acid; AIP-1; CSP; CSP; Blp; SHP2; SHP3; cCF10; iCF10; cAD1; iAD1; ComX pheromone; PhrA pentapeptide; PhrC pentapeptide; PhrE pentapeptide; PhrF pentapeptide; PhrG pentapeptide; PhrH pentapeptide; PhrK pentapeptide; NprX peptide; PapR peptide; AIP-2; AIP-3; AIP-4; AgrD peptide; AgrD1 peptide; GBAP; R-THMF

Related pathways:
  Flagellar assembly
